Adenosylcobalamin biosynthesis in Hydrogeniiclostridium mannosilyticum

Class: Cofactor biosynthesis. Proteins placed by automatic annotation (unreviewed entries).

Sub-pathway: adenosylcobalamin from cob(II)yrinate a,c-diamide
Step 5 of 7: adenosylcobinamide-phosphate guanylyltransferase (EC 2.7.7.62); adenosylcobinamide kinase (EC 2.7.1.156). Genes: DPQ25_01635 (A0A328UMS8)
  adenosylcob(III)inamide phosphate + GTP + H(+) = adenosylcob(III)inamide-GDP + diphosphate [RHEA:22712]
  adenosylcob(III)inamide + GTP = adenosylcob(III)inamide phosphate + GDP + H(+) [RHEA:15765]
  adenosylcob(III)inamide + ATP = adenosylcob(III)inamide phosphate + ADP + H(+) [RHEA:15769]
Step 7 of 7: adenosylcobinamide-GDP ribazoletransferase (EC 2.7.8.26). Genes: cobS (DPQ25_01630, A0A328UGX4)
  alpha-ribazole + adenosylcob(III)inamide-GDP = adenosylcob(III)alamin + GMP + H(+) [RHEA:16049]
  alpha-ribazole 5'-phosphate + adenosylcob(III)inamide-GDP = adenosylcob(III)alamin 5'-phosphate + GMP + H(+) [RHEA:23560]

Not placed at a step:
Other members. Genes: DPQ25_12110 (A0A328UA02), cobD (DPQ25_01620, A0A328UL58)
